# Klebsiella quasipneumoniae subsp. similipneumoniae ATCC 700603

Carbohydrate-active enzymes of this genome, by CAZy family (locus or protein name [GenBank protein]).
Taxonomy ID: 1463164
Lineage: cellular organisms; Bacteria; Pseudomonadati; Pseudomonadota; Gammaproteobacteria; Enterobacterales; Enterobacteriaceae; Klebsiella; Klebsiella pneumoniae complex; Klebsiella quasipneumoniae
Glycoside Hydrolases (GH) in 67 proteins; GlycosylTransferases (GT) in 49 proteins; Polysaccharide Lyases (PL) in 1 proteins; Carbohydrate Esterases (CE) in 5 proteins; Carbohydrate-Binding Modules (CBM) in 11 proteins

GH1 (9): DLJ73_14710 [AWO62193.1]; DLJ73_19175 [AWO63009.1]; DLJ73_22490 [AWO63602.1]; DLJ73_02050 [AWO59909.1]; DLJ73_17520 [AWO62709.1]; DLJ73_16005 [AWO62438.1]; DLJ73_23490 [AWO64539.1]; DLJ73_16095 [AWO62455.1]; DLJ73_15155 [AWO62278.1]
GH2 (3): DLJ73_24170 (LacZ) [AWO63914.1]; DLJ73_26585 (LacZ) [AWO64591.1]; DLJ73_25325 [AWO64124.1]
GH3 (2): DLJ73_00370 [AWO59613.1]; DLJ73_19215 [AWO63016.1]
GH4 (5): DLJ73_23800 [AWO63845.1]; DLJ73_10775 [AWO61469.1]; DLJ73_11160 [AWO61541.1]; DLJ73_08660 [AWO61103.1]; DLJ73_25775 [AWO64206.1]
GH8 (2): DLJ73_11850 [AWO61668.1]; DLJ73_11810 [AWO61661.1]
GH13 (4): DLJ73_23130 [AWO63723.1]; DLJ73_20115 [AWO63178.1]; DLJ73_11555 [AWO61615.1]; DLJ73_07950 (TreC) [AWO60975.1]
GH18 (1): DLJ73_25945 [AWO64239.1]
GH23 (5): DLJ73_17225 [AWO62654.1]; DLJ73_08960 [AWO61156.1]; DLJ73_14350 [AWO62123.1]; DLJ73_20755 [AWO63289.1]; DLJ73_06910 [AWO64400.1]
GH23+CBM50+CBM50 (1): DLJ73_05650 [AWO60560.1]
GH24 (2): DLJ73_00890 [AWO59704.1]; DLJ73_16790 [AWO62576.1]
GH28 (1): DLJ73_17500 [AWO62705.1]
GH31 (2): DLJ73_02025 [AWO59904.1]; DLJ73_11150 [AWO61539.1]
GH32 (2): DLJ73_15095 [AWO62266.1]; DLJ73_03925 [AWO60250.1]
GH36 (1): DLJ73_10225 [AWO61370.1]
GH37 (2): DLJ73_11920 (TreF) [AWO61681.1]; DLJ73_20775 (TreA) [AWO63293.1]
GH42 (2): DLJ73_04470 [AWO60345.1]; DLJ73_08120 [AWO61009.1]
GH43 (1): DLJ73_06240 [AWO60665.1]
GH43+CBM91 (1): DLJ73_07675 [AWO60928.1]
GH53 (1): DLJ73_04475 [AWO60346.1]
GH77 (1): DLJ73_12375 [AWO61764.1]
GH78 (1): DLJ73_22865 [AWO63673.1]
GH102 (1): DLJ73_15530 [AWO62349.1]
GH103 (1): DLJ73_16220 [AWO62478.1]
GH105 (2): DLJ73_20280 [AWO63204.1]; DLJ73_17490 [AWO62703.1]
GH108 (2): DLJ73_18155 [AWO62818.1]; DLJ73_00040 [AWO59551.1]
GH127 (1): DLJ73_11530 [AWO61610.1]
GH186 (2): DLJ73_00590 (MdoG) [AWO59652.1]; DLJ73_22575 (MdoD) [AWO63619.1]
GHnc (4): DLJ73_27660 [AWO64772.1]; DLJ73_27335 [AWO64708.1]; DLJ73_11565 [AWO61616.1]; DLJ73_00415 [AWO64332.1]
GT2 (13): DLJ73_11415 [AWO61588.1]; DLJ73_11840 (BcsA) [AWO61667.1]; DLJ73_19570 [AWO63079.1]; DLJ73_11790 (BcsA) [AWO61657.1]; DLJ73_25295 [AWO64118.1]; DLJ73_08610 (PgaC) [AWO61095.1]; DLJ73_27180 [AWO64682.1]; DLJ73_00585 [AWO59651.1]; DLJ73_12080 [AWO61708.1]; DLJ73_11350 [AWO61577.1]; DLJ73_05480 [AWO60530.1]; DLJ73_19575 [AWO63080.1]; DLJ73_11340 [AWO61575.1]
GT4 (9): DLJ73_19565 [AWO63078.1]; DLJ73_05485 [AWO60531.1]; DLJ73_19560 [AWO63077.1]; DLJ73_11355 [AWO61578.1]; DLJ73_19665 [AWO63098.1]; DLJ73_05490 [AWO60532.1]; DLJ73_11360 [AWO61579.1]; DLJ73_19670 [AWO63099.1]; DLJ73_19550 [AWO64495.1]
GT4+GT4 (1): DLJ73_19660 [AWO63097.1]
GT5 (1): DLJ73_12335 [AWO61756.1]
GT9 (5): DLJ73_11390 [AWO61583.1]; DLJ73_11375 (fragment) [AWO64432.1]; DLJ73_11395 [AWO61584.1]; DLJ73_11365 (RfaQ) [AWO61580.1]; DLJ73_26095 [AWO64266.1]
GT19 (1): DLJ73_05810 [AWO60582.1]
GT20 (1): DLJ73_20265 [AWO63201.1]
GT26 (1): DLJ73_09755 [AWO61288.1]
GT28 (1): DLJ73_06340 (MurG) [AWO60685.1]
GT30 (1): DLJ73_11345 [AWO61576.1]
GT35 (3): DLJ73_01160 [AWO59753.1]; DLJ73_12370 [AWO61763.1]; DLJ73_12340 [AWO61757.1]
GT51 (5): DLJ73_17380 [AWO62682.1]; DLJ73_05970 (MrcB) [AWO60613.1]; DLJ73_21895 [AWO63496.1]; DLJ73_13265 [AWO61925.1]; DLJ73_12470 [AWO61781.1]
GT56 (1): DLJ73_09765 [AWO61290.1]
GT73 (1): DLJ73_11385 [AWO61582.1]
GT83 (1): DLJ73_12095 [AWO61711.1]
GT119 (2): DLJ73_06345 [AWO60686.1]; DLJ73_03015 [AWO60077.1]
GT120 (1): DLJ73_09760 [AWO61289.1]
GT121 (1): DLJ73_11380 [AWO64433.1]
PL22 (1): DLJ73_15065 [AWO62260.1]
CE4 (1): DLJ73_23380 (PuuE) [AWO63771.1]
CE4+GH153 (1): DLJ73_08605 [AWO64416.1]
CE8 (1): DLJ73_02365 [AWO59971.1]
CE9 (1): DLJ73_02845 [AWO60052.1]
CE11 (1): DLJ73_06310 (LpxC) [AWO60679.1]
CBM34+GH13 (1): DLJ73_04920 [AWO60431.1]
CBM41+CBM48+GH13 (1): DLJ73_05995 [AWO60617.1]
CBM48+GH13 (2): DLJ73_12325 [AWO61754.1]; DLJ73_12320 [AWO61753.1]
CBM50 (4): DLJ73_15850 [AWO62411.1]; DLJ73_14780 [AWO62207.1]; DLJ73_23715 [AWO63831.1]; DLJ73_20370 [AWO63221.1]